# Ion Channels and Their Functional Role in Vascular Endothelium (SMP0108237, PW109279)

Organism: Rattus norvegicus
Category: Protein Pathway / Transport/Degradation; Cellular Response
Propagated by homology from SMP0063778

## Summary
In endothelial cell, ion channels such as agonist-activated nonselective Ca(2+)-permeable cation channels, cyclic nucleotide-activated nonselective cation channels, and store-operated Ca(2+) channels or capacitative Ca(2+) entry are controlled by intracellular Ca(2+) signals. Some of the channels are expressed by trp gene family. Ca(2+) entry is also controlled by large-conductance Ca(2+)-dependent BK(Ca) channels (slo), inwardly rectifying K(+) channels, Ca(2+)-activated Cl(-) channel and volume-regulated anion channel (VRAC). VRAC channels can also transport organic osmolytes and amino acid.

## Steps
1. Transport: 3 Calcium [Extracellular Space] => 3 Calcium [Cytoplasm]; transporter: Potassium voltage-gated channel, KQT-like subfamily (Kcnq2, Kcnq3)
2. Nitric-oxide synthase, endothelial (Nos3) => Nitric oxide
3. Guanosine triphosphate => Cyclic GMP; catalyst: Soluble guanylyl cyclase (Gucy1b1, Gucy1a1, Gucy1a2, Gucy1b2); in Cytoplasm
4. Adenosine triphosphate => Pyrophosphate + cAMP; catalyst: Adenylate cyclase type 10 (Adcy10); in Cytoplasm

## Regulation
Calcium activates (+) Nitric-oxide synthase, endothelial (Nos3)
Nitric oxide activates (+) Soluble guanylyl cyclase (Gucy1b1, Gucy1a1, Gucy1a2, Gucy1b2)
cGMP-dependent protein kinase inhibits (-) Potassium voltage-gated channel, KQT-like subfamily (Kcnq2, Kcnq3)
Cyclic GMP activates (+) cGMP-dependent protein kinase
cAMP activates (+) Transient receptor potential cation channel (Trpv4, Trpc3, Trpc4)
Cyclic GMP activates (+) Transient receptor potential cation channel (Trpv4, Trpc3, Trpc4)

## Proteins
cGMP-dependent protein kinase 2 (Prkg2, Q64595); Potassium voltage-gated channel subfamily KQT member 2 (Kcnq2, O88943); Potassium voltage-gated channel subfamily KQT member 3 (Kcnq3, Q9Z240); Nitric oxide synthase, endothelial (Nos3, Q75NE4); Guanylate cyclase soluble subunit alpha-1 (Gucy1a1, P19686); Short transient receptor potential channel 3 (Trpc3, Q9JMI9); Guanylate cyclase soluble subunit beta-2 (Gucy1b2, P22717); Adenylate cyclase type 10 (Adcy10, Q9Z286); Guanylate cyclase soluble subunit alpha-2 (Gucy1a2, Q54A43); Short transient receptor potential channel 4 (Trpc4, Q9EQ75); Transient receptor potential cation channel subfamily V member 4 (Trpv4, Q9ERZ8); Guanylate cyclase soluble subunit beta-1 (Gucy1b1, Q8CH88)

## Metabolites
Adenosine triphosphate; Calcium; Cyclic GMP; Guanosine triphosphate; Nitric oxide; Pyrophosphate; cAMP

## References
PMID 9874775, PMID 11423534, PMID 12475901, PMID 15105416, PMID 15808839, PMID 7527874, PMID 11121588, PMID 1698769, PMID 8997507, PMID 1980215, PMID 2905128, PMID 15489334, PMID 20105301, PMID 11038262, PMID 11230508, PMID 9836639, PMID 22673903, PMID 27979964